# Protein biosynthesis > mRNA quality control > NMD Nonsense-Mediated Decay

Organism: Cenchrus purpureus
Source: MapMan bin assignment (PLAZA 5.0)

Protein biosynthesis > mRNA quality control > NMD Nonsense-Mediated Decay > eRF1-eRF3 aberrant mRNA detection complex (7):
GWHGAORA037730, GWHGAORA051309, GWHGAORA029696, GWHGAORA061364, GWHGAORA006426, GWHGAORA002747, GWHGAORA049400

Protein biosynthesis > mRNA quality control > NMD Nonsense-Mediated Decay > SMG1C protein kinase complex (6):
- GWHGAORA061180
- GWHGAORA025862
- GWHGAORA053895
- GWHGAORA019561
- GWHGAORA051013
- GWHGAORA017653

Protein biosynthesis > mRNA quality control > NMD Nonsense-Mediated Decay > effector protein (UPF1) (2):
GWHGAORA007028 GWHGAORA048732

Protein biosynthesis > mRNA quality control > NMD Nonsense-Mediated Decay > co-effector protein (UPF2) (5):
GWHGAORA022204 GWHGAORA024535 GWHGAORA024577 GWHGAORA059924 GWHGAORA062366

Protein biosynthesis > mRNA quality control > NMD Nonsense-Mediated Decay > co-effector protein (UPF3) (3):
- GWHGAORA022892
- GWHGAORA061732
- GWHGAORA022913

Protein biosynthesis > mRNA quality control > NMD Nonsense-Mediated Decay > effector protein (SMG7) (2):
GWHGAORA047418, GWHGAORA008870

Identifier: 17.3.2
Parent bin: Protein biosynthesis > mRNA quality control
Child terms with annotated genes: Protein biosynthesis > mRNA quality control > NMD Nonsense-Mediated Decay > eRF1-eRF3 aberrant mRNA detection complex (7); Protein biosynthesis > mRNA quality control > NMD Nonsense-Mediated Decay > SMG1C protein kinase complex (6); Protein biosynthesis > mRNA quality control > NMD Nonsense-Mediated Decay > effector protein (UPF1) (2); Protein biosynthesis > mRNA quality control > NMD Nonsense-Mediated Decay > co-effector protein (UPF2) (5); Protein biosynthesis > mRNA quality control > NMD Nonsense-Mediated Decay > co-effector protein (UPF3) (3); Protein biosynthesis > mRNA quality control > NMD Nonsense-Mediated Decay > effector protein (SMG7) (2)
